# Funny channel (If) (Potassium/sodium hyperpolarization-activated cyclic nucleotide-gated channel 4, Hcn4, UniProt Q9QZW4)

Organism: Rattus norvegicus

## Function
Hyperpolarization-activated ion channel with very slow activation and inactivation exhibiting weak selectivity for potassium over sodium ions. May contribute to the native pacemaker currents in heart (If) that regulate the rhythm of heart beat. May contribute to the native pacemaker currents in neurons (Ih) (By similarity). May mediate responses to sour stimuli.

## Transport
Sodium: Extracellular Space => Cardiomyocyte, Cytosol; Potassium: Extracellular Space <= Cardiomyocyte, Cytosol; transporter in Cardiomyocyte, Cell Membrane